MapMan bin: Solute transport > carrier-mediated transport > MFS superfamily > DHA-1 family
Species: Lolium perenne
Database: MapMan bin assignment (PLAZA 5.0)
Identifier: 24.2.2.2
Parent bin: Solute transport > carrier-mediated transport > MFS superfamily
Child terms with annotated genes: Solute transport > carrier-mediated transport > MFS superfamily > DHA-1 family > metal chelator transporter (ZIF/TOM) (10); Solute transport > carrier-mediated transport > MFS superfamily > DHA-1 family > metal chelator transporter (TCR) (3); Solute transport > carrier-mediated transport > MFS superfamily > DHA-1 family > phosphate transporter (PHT5) (4)

Solute transport > carrier-mediated transport > MFS superfamily > DHA-1 family > metal chelator transporter (ZIF/TOM) (10):
- V3.Lp_chr4_0G12966
- V3.Lp_chr3_0G10796
- V3.Lp_chr4_0G12970
- V3.Lp_chr3_0G10290
- V3.Lp_chr6_0G16550
- V3.Lp_chr3_0G10774
- V3.Lp_chr5_0G8276
- V3.Lp_chr4_0G12968
- V3.Lp_chr5_0G8284
- V3.Lp_chr5_0G8312

Solute transport > carrier-mediated transport > MFS superfamily > DHA-1 family > metal chelator transporter (TCR) (3):
V3.Lp_chr6_0G13216, V3.Lp_chr1_0G10586, V3.Lp_chr5_0G7690

Solute transport > carrier-mediated transport > MFS superfamily > DHA-1 family > phosphate transporter (PHT5) (4):
V3.Lp_chr2_0G19522, V3.Lp_chr5_0G16818, V3.Lp_chr6_0G13494, V3.Lp_chr7_0.1G458
